Organism: Agreia pratensis. Proteins placed by automatic annotation (unreviewed entries).

Other members. Genes: SAMN06296010_0651 (A0A1X7ING3)

Pathway: dTDP-L-rhamnose biosynthesis (carbohydrate biosynthesis) in Agreia pratensis.
